A KEGG organism pathway
Organism: Nannospalax galili (Upper Galilee mountains blind mole rat) (Eukaryotes > Animals > Mammals > Rodents)
Derived from the reference map by orthology, which does not show that the pathway is active here.

Interactions and regulation (reference wiring, genes placed by orthology)
* Egfr activates Grb2.
* Sos2/Sos1 binds Grb2.
* Kras binds Grb2.
* Kras activates Braf.
* Braf phosphorylates Map2k1.
* Map2k1 phosphorylates Mapk3/Mapk1.
* Mapk3/Mapk1 phosphorylates Ets1.
* Mapk3/Mapk1 inhibits Etv6.

Genes
* Spire1 (103728574): spire [K02098]
* Spire2 (103741391): spire [K02098]
* Piwil4 (103725814): piwi like RNA-mediated gene silencing 4 [K02156]
* Piwil3 (103746724): piwi like RNA-mediated gene silencing 3 [K02156]
* Piwil2 (103747844): piwi like RNA-mediated gene silencing 2 [K02156]
* Piwil1 (103750618): piwi like RNA-mediated gene silencing 1 [K02156]
* Fmn2 (103745782): formin 2 [K02184]
* Notch1 (103741215): notch 1 [K02599]
* Cpeb2 (103728897): cytoplasmic polyadenylation element binding protein 2 [K02602]
* Cpeb1 (103737598): cytoplasmic polyadenylation element binding protein 1 [K02602]
* Cpeb3 (103747264): cytoplasmic polyadenylation element binding protein 3 [K02602]
* Cpeb4 (103748204): cytoplasmic polyadenylation element binding protein 4 [K02602]
* Ets1 (103740682): ETS proto-oncogene 1, transcription factor [K02678]
* Sos2 (103731514): SOS Ras/Rho guanine nucleotide exchange factor 2 [K03099]
* Sos1 (103743944): SOS Ras/Rac guanine nucleotide exchange factor 1 [K03099]
* Etv6 (103737790): ETS variant 6 [K03211]
* Egfr (103748852): epidermal growth factor receptor [K04361; EC 2.7.10.1]
* Grb2 (103732729): growth factor receptor bound protein 2 [K04364]
* Braf (103726107): B-Raf proto-oncogene, serine/threonine kinase [K04365; EC 2.7.11.1]
* Map2k1 (103736801): mitogen-activated protein kinase kinase 1 [K04368; EC 2.7.12.2]
* Mapk3 (103726390): mitogen-activated protein kinase 3 [K04371; EC 2.7.11.24]
* Mapk1 (103741442): mitogen-activated protein kinase 1 [K04371; EC 2.7.11.24]
* Kras (103736717): KRAS proto-oncogene, GTPase [K07827]
* Notch2 (103732001): notch 2 [K20994]
* Notch3 (103731622): notch 3 [K20995]
* Notch4 (103724403): notch 4 [K20996]

The pathway described above: Dorso-ventral axis formation - Nannospalax galili (Upper Galilee mountains blind mole rat)
KEGG pathway ngi04320
Class: Organismal Systems > Development and regeneration
